Methane metabolism - Mycoavidus cysteinexigens
KEGG pathway mcys00680
Organism: Mycoavidus cysteinexigens (Prokaryotes > Bacteria > Betaproteobacteria > Mycoavidus)
Projected from a reference pathway through KEGG orthologs, so not all of it need apply to this organism.
Class: Metabolism > Energy metabolism

Methane is metabolized principally by methanotrophs and methanogens in the global carbon cycle. Methanotrophs consume methane as the only source of carbon, while methanogens produce methane as a metabolic byproduct. Methylotrophs, which are microorganisms that can obtain energy for growth by oxidizing one-carbon compounds, such as methanol and methane, are situated between methanotrophs and methanogens. Methanogens can obtain energy for growth by converting a limited number of substrates to methane under anaerobic conditions. Three types of methanogenic pathways are known: CO2 to methane, methanol to methane, and acetate to methane. Methanogens use 2-mercaptoethanesulfonate (CoM; coenzyme M) as the terminal methyl carrier in methanogenesis and have four enzymes for CoM biosynthesis. Coenzyme B-Coenzyme M heterodisulfide reductase (Hdr), requiring for the final reaction steps of methanogenic pathway, is divided into two types: cytoplasmic HdrABC in most methanogens and membrane-bound HdrED in Methanosarcina species. In methanotrophs and methyltrophs methane is oxidized to form formaldehyde, which is at the diverging point for further oxidation to CO2 for energy source and assimilation for biosynthesis. There are three pathways that convert formaldehyde to C2 or C3 compounds: serine pathway, ribulose monophosphate pathway, and xylulose monophosphate pathway. The first two pathways are found in prokaryotes and the third is found in yeast. As a special case of methylotrophs, various amines can be used as carbon sources in trimethylamine metabolism.

## Serine biosynthesis, glycerate-3P => serine (module M00020, complete in this genome)
(1) 3-Phospho-D-glycerate => 3-Phosphonooxypyruvate. 3-Phospho-D-glycerate + NAD+ <=> 3-Phosphonooxypyruvate + NADH + H+ (R01513, EC 1.1.1.95). Catalysed by D-3-phosphoglycerate dehydrogenase / 2-oxoglutarate reductase: MCB1EB_2191.
(2) 3-Phosphonooxypyruvate => O-Phospho-L-serine. O-Phospho-L-serine + 2-Oxoglutarate <=> 3-Phosphonooxypyruvate + L-Glutamate (R04173, EC 2.6.1.52). Catalysed by phosphoserine aminotransferase: MCB1EB_1763.
(3) O-Phospho-L-serine => L-Serine. O-Phospho-L-serine + H2O <=> L-Serine + Orthophosphate (R00582, EC 3.1.3.3). Catalysed by phosphoserine phosphatase: MCB1EB_1400.

## Formaldehyde assimilation, xylulose monophosphate pathway (module M00344, partly present)
(1) Formaldehyde => Glycerone. Reaction R01440. No gene is listed for this step.
(2) Glycerone => Glycerone phosphate. Reaction R01011. No gene is listed for this step.
(3) Glycerone phosphate <=> D-Fructose 1,6-bisphosphate. D-Fructose 1,6-bisphosphate <=> Glycerone phosphate + D-Glyceraldehyde 3-phosphate (R01068, EC 4.1.2.13). Catalysed by fructose-bisphosphate aldolase, class II: MCB1EB_1969.
(4) D-Fructose 1,6-bisphosphate => D-Fructose 6-phosphate. D-Fructose 1,6-bisphosphate + H2O <=> D-Fructose 6-phosphate + Orthophosphate (R00762, EC 3.1.3.11). Catalysed by fructose-1,6-bisphosphatase I: MCB1EB_0695.

## Further reactions
Glycine => L-Serine. 5,10-Methylenetetrahydrofolate + Glycine + H2O <=> Tetrahydrofolate + L-Serine (R00945, EC 2.1.2.1). Catalysed by glycine hydroxymethyltransferase: MCB1EB_1789.
2-Phospho-D-glycerate <=> Phosphoenolpyruvate. 2-Phospho-D-glycerate <=> Phosphoenolpyruvate + H2O (R00658, EC 4.2.1.11). Catalysed by enolase 1/2/3: MCB1EB_1662.
Oxaloacetate => (S)-Malate. (S)-Malate + NAD+ <=> Oxaloacetate + NADH + H+ (R00342, EC 1.1.1.37). Catalysed by malate dehydrogenase: MCB1EB_1873.
(2R)-3-Sulfolactate => 3-Sulfopyruvate. (2R)-3-Sulfolactate + NAD+ <=> 3-Sulfopyruvate + NADH + H+ (R07136, EC 1.1.1.37). Catalysed by malate dehydrogenase: MCB1EB_1873.
L-Serine => 5,10-Methylenetetrahydromethanopterin. L-Serine + 5,6,7,8-Tetrahydromethanopterin <=> 5,10-Methylenetetrahydromethanopterin + Glycine + H2O (R09099, EC 2.1.2.1). Catalysed by glycine hydroxymethyltransferase: MCB1EB_1789.
2-Phospho-D-glycerate <=> 3-Phospho-D-glycerate (R01518, EC 5.4.2.11). Catalysed by 2,3-bisphosphoglycerate-dependent phosphoglycerate mutase: MCB1EB_2140.
Pyruvate => Phosphoenolpyruvate. ATP + Pyruvate + H2O <=> AMP + Phosphoenolpyruvate + Orthophosphate (R00199, EC 2.7.9.2). Catalysed by pyruvate, water dikinase: MCB1EB_0867.

## Modules complete in this genome
Serine biosynthesis, glycerate-3P => serine (M00020)
